Aminobenzoate degradation - Mesotoga prima
KEGG pathway mpg00627
Organism: Mesotoga prima (Prokaryotes > Bacteria > Thermotogota > Mesotoga)
Derived from the reference map by orthology, which does not show that the pathway is active here.
Class: Metabolism > Xenobiotics biodegradation and metabolism

## Reactions
  Benzoyl phosphate => Benzoate. Benzoyl phosphate + H2O <=> Benzoate + Orthophosphate (R01421, EC 3.6.1.7). Catalysed by acylphosphatase: Theba_1538, Theba_2413.
  Benzamide => Benzoate. Benzamide + H2O <=> Benzoate + Ammonia (R05590, EC 3.5.1.4). Catalysed by amidase: Theba_0098.

## Other genes on the map
  Theba_0486: 3-oxoacid CoA-transferase,
  Theba_0487: 3-oxoacid CoA-transferase,
